# RNA processing > RNA modification > thiolation > CTU1-URM1 pathway > CTU1-CTU2 tRNA thiouridylase complex > component CTU2

Organism: Triticum aestivum
Source: MapMan bin assignment (PLAZA 5.0)

Genes assigned to this bin (3):
- LOC123119577 (cytoplasmic tRNA 2-thiolation protein 2)
- LOC123102386 (cytoplasmic tRNA 2-thiolation protein 2)
- LOC123110563 (cytoplasmic tRNA 2-thiolation protein 2)

Identifier: 16.5.5.1.4.2
Parent bin: RNA processing > RNA modification > thiolation > CTU1-URM1 pathway > CTU1-CTU2 tRNA thiouridylase complex
